Organism: Rhodoplanes elegans. Proteins placed by automatic annotation (unreviewed entries).

Sub-pathway: L-serine from 3-phospho-D-glycerate
Step 1 of 3: phosphoglycerate dehydrogenase (EC 1.1.1.95); 2-oxoglutarate reductase (EC 1.1.1.399). Genes: CH338_25345 (A0A327JZY6)
  (2R)-3-phosphoglycerate + NAD(+) = 3-phosphooxypyruvate + NADH + H(+) [RHEA:12641]
  (R)-2-hydroxyglutarate + NAD(+) = 2-oxoglutarate + NADH + H(+) [RHEA:49612]
Step 2 of 3: phosphoserine transaminase (EC 2.6.1.52). Genes: CH338_29920 (A0A327JMF4)
  O-phospho-L-serine + 2-oxoglutarate = 3-phosphooxypyruvate + L-glutamate [RHEA:14329]
Step 3 of 3: phosphoserine phosphatase (EC 3.1.3.3). Genes: serB (CH338_23215, A0A327K5L6)
  O-phospho-D-serine + H2O = D-serine + phosphate [RHEA:24873]
  O-phospho-L-serine + H2O = L-serine + phosphate [RHEA:21208]

Pathway: L-serine biosynthesis (amino-acid biosynthesis) in Rhodoplanes elegans.
